Signaling by GPCR

Organism: Danio rerio
Source: Reactome R-DRE-372790

Inferred computationally, by protein orthology, from the curated human pathway; names of forms and residue numbers follow that pathway's proteins.

Parent pathway: Signaling Pathways
Sub-pathways:
- GPCR downstream signalling
- GPCR ligand binding

Evidence (PubMed): 10202136, 16902930, 18043707

Members (sub-pathways included) (484): 10694, 1175, 1177, 1188, 1190, 2182, 2213, 3860, 3877, 3879, 3884, 3902, 5585, 8967, 9208, 9250, A0A0G2LAU9, A0A0N4STT7, A0A0R4ICX4, A0A0R4IFJ9, A0A0R4IIY1, A0A0R4IJB7, A0A0R4IMH2, A0A0R4IV97, A0A1D5NSM7, A0A286YBK1, A0A2R8QAB2, A0A2R8QBL8, A0A2R8QJ79, A0A2R8QN98, A0A2R8QR67, A0A8M2B2N3, A0A8M3ANZ5, A0A8M3AZJ3, A0A8M3B093, A0A8M3BE83, A0A8M6Z402, A0A8M9PPS1, A0A8M9Q675, A0A8M9QB08, A2BIR2, B8A467, E7EZ19, E7EZ90, E7F0B3, E7F3M3, E7F3T7, E7F4U1, E7F6Y6, E7F787, E7FBR4, E7FC87, E7FDD1, E7FDV3, E7FEQ8, E7FET7, E7FEY4, F1Q4X6, F1Q7U0, F1QL67, F1QLK8, F1QRS2, F1QUW3, F1QZ22, F1R1Q2, F1R383, F1RAS4, F1RCQ6, F1RCS3, F8W3B7, H0WET4, H0WF96, H0WFA9, LOC100333265, LOC100334962, LOC101885604, LOC108179103, LOC793750, Q5QNP8, Q5QNP9, Q5QNQ1, abhd12, abhd6a, ackr3b, adcy1b, adcy2b, adcy5, adcy6a, adcy8, adcyap1b, adcyap1r1a, adgre10, adgre5b.2, adm2a, adma, adora1b, adora2aa, adora2b, adora3a.2, adra1aa, adra1d, adra2a, adra2b, adra2c, adrb1, adrb2a, adrb3a, agt, agtr2, akt2, akt3b, anxa1a, apln, aplnr2, aplnra, aplnrb, appa, arhgef11, arhgef12a, arhgef18a, arhgef19, arhgef39, arhgef9a, arrb1, arrb2a, avp, avpr1aa, avpr1ab, avpr2l, c3a.2, c3a.3, c3a.6, c5, calca, calcrla, ccka, cckar, ccl25b, ccl35.1, ccl35.2, ccl36.1, ccl38.1, ccl38a.4, ccl38a.5, ccl39.1, ccl39.3, ccr10, ccr6a, ccr7, ccr9a, cdk5, cga, chrm2a, chrm3a, chrm4a, chrm5a, cmklr1l1, cmklr2, cnr1, cnr2, creb1b, crhb, crhbp, crhr1, cxcl12a, cxcl18b, cxcl20, cxcl8a, cxcl8b.1, cxcl8b.3, cxcr2, cxcr3.1, cxcr4a, cysltr1, daglb, dgkaa, drd1a, drd1b, drd2b, drd3, drd4b, drd7, ece1, edn1, edn2, edn3b, ednraa, ednrba, egfra, f2, f2r, f2rl1.1, fgd, fgd4a, fpr1, fshb, fshr, gal, galr1a, galr1b, galr2a, gcgb, gcgra, ghrh, ghrhrl, ghrl, ghsra, gip, gipr, gna12a, gna13a, gna14, gna14a, gnai1, gnai2b, gnai3, gnal, gnaq, gnat1, gnat2, gnb1a, gnb1b, gnb3a, gnb4b, gnb5a, gng10, gng13b, gng3, gng5, gng7, gng8, gngt1, gngt2a, gnrh3, gnrhr2, gnrhr4, gper1, gpha2, gphb5, gpr132b, gpr183a, gpr184, gpr35.1, gpr37b, gpr37l1b, gpr39, gpr4, gprc6a, gpsm1b, grb2a, grb2b, grk3, grm1a, grm2a, grm3, grm5b, grm6a, grm8a, grp, grpr, hbegfa, hcrt, hcrtr2, hrasb, hrh2a, htr1aa, htr1b, htr1d, htr1fa, htr2b, htr2cl1, htr5aa, htr7a, iapp, insl3, insl5a, kalrnb, kel, kras, lhb, lhcgr, lpar1, lpar2a, lpar3, lpar5a, lpar6a, ltb4r, ltb4r2b, mapk1, mapk3, mapk7, mc1r, mc2r, mc3r, mc4r, mc5ra, mgll, mmp13a.2, mmp20b, mmp30, mtnr1aa, mtnr1bb, ngef, nln, nmbb, nmu, npbwr2a, npffl, npffr2a, npy, npy1r, npy2rl, npy4r, npy8ar, npy8br, nras, nts, opn1lw1, opn1lw2, opn1sw1, opn3, opn4a, opn5, oprd1a, oprm1, oxgr1a.1, oxgr1a.2, oxgr1a.3, oxt, oxtra, p2ry1, p2ry10, p2ry12, pde11a, pde1a, pde4a, pde8a, pdpk1b, penka, pik3ca, pik3r1, pik3r2, pik3r3a, pla2g4aa, plcb3, plppr1, plppr2a, plppr3a, plppr4a, plppr5a, pmchl, pnocb, pomca, ppp1cc, ppp1r1b, ppp2caa, ppp2cb, ppp2r1ba, ppp2r1bb, ppp2r5d, prex1, prkacab, prkacba, prkar1aa, prkar1b, prkar2aa, prkcaa, prkcda, prkcha, prok1, prok2, prokr1a, prokr1b, psap, ptafr, ptger1a, ptger2a, ptger3, ptger4a, ptgfr, ptgir, pth1a, pth1b, pth1r, pth2, pth2ra, pthlha, pyya, pyyb, ramp1, ramp2, rasgrf2b, rgra, rgs11, rgs12b, rgs4, rgs5a, rgs6, rgs8, rgs9b, rho, rhoaa, rhoac, rhocb, rln3a, rock2a, rps6ka2, rps6ka3a, rrh, rxfp1, rxfp2a, rxfp3, rxfp3.2b, s1pr1, s1pr2, s1pr3a, s1pr4, s1pr5a, si:ch211-207g17.3, si:ch211-231m23.4, si:ch73-15b2.5, si:dkey-117a8.1, si:dkey-211g8.6, si:dkey-211g8.7, si:dkey-42l23.2, si:dkey-42l23.4, si:dkey-42l23.7, sos1, sos2, src, sst1.1, sst6.1, sstr1b, sstr3a, sstr5, taar10a, taar12a, taar12b, taar12c, taar12e, taar12f, taar12g, taar12h, taar12i, taar12j, taar13b, taar13c, taar14a, taar14b, taar14d, taar14e, taar14f, taar14g, taar14h, taar14l, taar15, taar16g, taar19d, taar20c1, taar20q, tac1, tac3a, tacr1a, tacr2, tacr3l, tas1r1, tas1r2.1, tas1r2.2, tas1r3, tas2r200.1, tas2r200.2, tbxa2r, trh, trio, trpc6a, trpc7b, tshr, uts2b, uts2d, uts2r1, vip, vipr2, xk, zgc:194202